One subsystem of Minicystis-rosea (paromita98/RECONSTRUCTION-OF-GENOME-SCALE-METABOLIC-MODEL), a genome-scale metabolic model of Minicystis rosea: 5 reactions and 5 genes.

1. (5Z,13E)-(15S)-9alpha,11alpha-Epidioxy-15-hydroxyprosta-5,13-thromboxane-A2-isomerase, EC 5.3.99.5
   Prostaglandin H2 <=> Thromboxane A2  (cytosol)
   Genes: NZ_CP016211_1_15391684_15393021
   KEGG R02268; MetaNetX MNXR107420

2. (5Z,13E)-(15S)-9alpha,11alpha,15-trihydroxyprosta-5,13-dienoate:NADP+ 11-oxidoreductase, EC 1.1.1.188
   NADP + PGF2a <=> H+ + NADPH + Prostaglandin D2  (cytosol)
   Genes: NZ_CP016211_1_1123547_1122573 or NZ_CP016211_1_13771585_13772568 or NZ_CP016211_1_4561656_4560691
   KEGG R02684; MetaNetX MNXR107666

3. 11-epi-Prostaglandin F2alpha:NADP+ 11-oxidoreductase, EC 1.1.1.188
   NADP + 11-epi-PGF2a <=> H+ + NADPH + Prostaglandin D2  (cytosol)
   Genes: NZ_CP016211_1_1123547_1122573 or NZ_CP016211_1_13771585_13772568 or NZ_CP016211_1_4561656_4560691
   KEGG R02799; MetaNetX MNXR107731

4. (5Z)-(15S)-11alpha-hydroxy-9,15-dioxoprostanoate:NAD+ delta13-oxidoreductase, EC 1.3.1.48
   H+ + NADH + (5Z,13E)-11alpha-Hydroxy-9,15-dioxoprost-13-enoate => NAD + (5Z)-(15S)-11alpha-Hydroxy-9,15-dioxoprostanoate  (cytosol)
   Genes: NZ_CP016211_1_1730065_1731060
   KEGG R04556; MetaNetX MNXR108964

5. (5Z)-(15S)-11alpha-hydroxy-9,15-dioxoprostanoate:NADP+ delta13-oxidoreductase, EC 1.3.1.48
   H+ + NADPH + (5Z,13E)-11alpha-Hydroxy-9,15-dioxoprost-13-enoate => NADP + (5Z)-(15S)-11alpha-Hydroxy-9,15-dioxoprostanoate  (cytosol)
   Genes: NZ_CP016211_1_1730065_1731060
   KEGG R04557; MetaNetX MNXR108965

Genes: NZ_CP016211_1_15391684_15393021, NZ_CP016211_1_1123547_1122573, NZ_CP016211_1_13771585_13772568, NZ_CP016211_1_4561656_4560691, NZ_CP016211_1_1730065_1731060

Subsystem: C20 prostanoid biosynthesis